Organism: Bacillus velezensis FZB42. Proteins placed by automatic annotation (unreviewed entries).

Sub-pathway: L-serine from 3-phospho-D-glycerate
Step 1 of 3: phosphoglycerate dehydrogenase (EC 1.1.1.95); 2-oxoglutarate reductase (EC 1.1.1.399). Genes: RBAM_021220 (A7Z657)
  (2R)-3-phosphoglycerate + NAD(+) = 3-phosphooxypyruvate + NADH + H(+) [RHEA:12641]
  (R)-2-hydroxyglutarate + NAD(+) = 2-oxoglutarate + NADH + H(+) [RHEA:49612]
Step 2 of 3: phosphoserine transaminase (EC 2.6.1.52). Genes: serC (RBAM_010260, A7Z314)
  O-phospho-L-serine + 2-oxoglutarate = 3-phosphooxypyruvate + L-glutamate [RHEA:14329]
  4-(phosphooxy)-L-threonine + 2-oxoglutarate = (R)-3-hydroxy-2-oxo-4-phosphooxybutanoate + L-glutamate [RHEA:16573]

Pathway: L-serine biosynthesis (amino-acid biosynthesis) in Bacillus velezensis FZB42.
